Coenzyme metabolism > NAD/NADP biosynthesis > NAD homeostasis > nicotinate N-methyltransferase
Triticum dicoccoides, MapMan bin assignment (PLAZA 5.0)

Identifier: 7.9.6.1
Parent bin: Coenzyme metabolism > NAD/NADP biosynthesis > NAD homeostasis

Genes assigned to this bin (2):
- TRIDC6AG059470
- TRIDC6BG070450
